Pyrimidine metabolism in Aquimarina muelleri DSM 19832
Subsystem of EMBL GEMs Aquimarina muelleri DSM 19832, a genome-scale metabolic model of Aquimarina muelleri DSM 19832. It holds 5 reactions and 4 genes.
The model file names no subsystems; reactions are grouped by the subsystem or pathway that their identifiers have in BiGG, VMH, KEGG or MetaCyc, so a group may be only a fragment of its pathway.

1. DCMP deaminase (DCMPDA), EC 3.5.4.12
   DCMP + H+ + H2O <-> DUMP + Ammonium  (cytosol)
   Genes: WP_027412487.1

2. Nucleoside-triphosphatase (UTP) (NTP7), EC 3.6.1.5
   H2O + UTP -> H+ + Phosphate + UDP  (cytosol)
   Genes: WP_081414582.1

3. ITP:cytidine 5'-phosphotransferase (ITCY), EC 2.7.1.48
   Cytidine + ITP -> CMP + H+ + IDP  (cytosol)
   Genes: WP_027412414.1

4. Pyruvate kinase(5) (PYK5), EC 2.7.1.40
   H+ + IDP + Phosphoenolpyruvate -> ITP + Pyruvate  (cytosol)
   Genes: WP_027411815.1

5. Uridine kinase (ITP:Uridine) (URIK3), EC 2.7.1.48
   ITP + Uridine -> H+ + IDP + UMP  (cytosol)
   Genes: WP_027412414.1

Genes: WP_027412487.1, WP_027412414.1, WP_081414582.1, WP_027411815.1